L-methionine biosynthesis via salvage pathway in Bifidobacterium simiarum

Class: Amino-acid biosynthesis. Proteins placed by automatic annotation (unreviewed entries).

Other members. Genes: mtnN (CSQ87_04520, A0A2M9HFT6)
